A KEGG organism pathway
Organism: Polynucleobacter duraquae (Prokaryotes > Bacteria > Betaproteobacteria > Polynucleobacter)
Genes are placed on KEGG's reference pathway by orthology. The organism may not use every step.

## Reactions
  Palmitoyl-CoA => trans-Hexadec-2-enoyl-CoA. Palmitoyl-CoA + FAD <=> trans-Hexadec-2-enoyl-CoA + FADH2 (R01279, EC 1.3.8.7). Catalysed by acyl-CoA dehydrogenase: CL55_00012950.
  trans-Hexadec-2-enoyl-CoA <=> (S)-3-Hydroxyhexadecanoyl-CoA. (S)-3-Hydroxyhexadecanoyl-CoA <=> trans-Hexadec-2-enoyl-CoA + H2O (R04738, EC 4.2.1.17). Catalysed by enoyl-CoA hydratase: CL55_00001520.
  Tetradecanoyl-CoA => trans-Tetradec-2-enoyl-CoA. Tetradecanoyl-CoA + FAD <=> trans-Tetradec-2-enoyl-CoA + FADH2 (R03990, EC 1.3.8.7). Catalysed by acyl-CoA dehydrogenase: CL55_00012950.
  trans-Tetradec-2-enoyl-CoA <=> (S)-3-Hydroxytetradecanoyl-CoA. (S)-3-Hydroxytetradecanoyl-CoA <=> trans-Tetradec-2-enoyl-CoA + H2O (R04740, EC 4.2.1.17). Catalysed by enoyl-CoA hydratase: CL55_00001520.
  Lauroyl-CoA => 2-trans-Dodecenoyl-CoA. Lauroyl-CoA + FAD <=> 2-trans-Dodecenoyl-CoA + FADH2 (R03857, EC 1.3.8.7). Catalysed by acyl-CoA dehydrogenase: CL55_00012950.
  2-trans-Dodecenoyl-CoA <=> (S)-3-Hydroxydodecanoyl-CoA. (S)-3-Hydroxydodecanoyl-CoA <=> 2-trans-Dodecenoyl-CoA + H2O (R04170, EC 4.2.1.17). Catalysed by enoyl-CoA hydratase: CL55_00001520.
  Decanoyl-CoA => trans-Dec-2-enoyl-CoA. Decanoyl-CoA + FAD <=> trans-Dec-2-enoyl-CoA + FADH2 (R04754, EC 1.3.8.7). Catalysed by acyl-CoA dehydrogenase: CL55_00012950.
  trans-Dec-2-enoyl-CoA <=> (S)-Hydroxydecanoyl-CoA. (S)-Hydroxydecanoyl-CoA <=> trans-Dec-2-enoyl-CoA + H2O (R04744, EC 4.2.1.17). Catalysed by enoyl-CoA hydratase: CL55_00001520.
  Octanoyl-CoA => trans-Oct-2-enoyl-CoA. Octanoyl-CoA + FAD <=> trans-Oct-2-enoyl-CoA + FADH2 (R03777, EC 1.3.8.7). Catalysed by acyl-CoA dehydrogenase: CL55_00012950.
  trans-Oct-2-enoyl-CoA <=> (S)-3-Hydroxyoctanoyl-CoA. (S)-3-Hydroxyoctanoyl-CoA <=> trans-Oct-2-enoyl-CoA + H2O (R04746, EC 4.2.1.17). Catalysed by enoyl-CoA hydratase: CL55_00001520.
  Hexanoyl-CoA => trans-Hex-2-enoyl-CoA. Hexanoyl-CoA + FAD <=> trans-Hex-2-enoyl-CoA + FADH2 (R04751, EC 1.3.8.7). Catalysed by acyl-CoA dehydrogenase: CL55_00012950.
  trans-Hex-2-enoyl-CoA <=> (S)-Hydroxyhexanoyl-CoA. (S)-Hydroxyhexanoyl-CoA <=> trans-Hex-2-enoyl-CoA + H2O (R04749, EC 4.2.1.17). Catalysed by enoyl-CoA hydratase: CL55_00001520.
  3-Oxohexanoyl-CoA <=> Butanoyl-CoA + Acetyl-CoA. Acetyl-CoA + Butanoyl-CoA <=> CoA + 3-Oxohexanoyl-CoA (R01177, EC 2.3.1.9). Catalysed by acetyl-CoA C-acetyltransferase: CL55_00010330.
  Butanoyl-CoA => Crotonoyl-CoA. Butanoyl-CoA + FAD <=> FADH2 + Crotonoyl-CoA (R01175, EC 1.3.8.7). Catalysed by acyl-CoA dehydrogenase: CL55_00012950.
  Crotonoyl-CoA <=> (S)-3-Hydroxybutanoyl-CoA. (S)-3-Hydroxybutanoyl-CoA <=> Crotonoyl-CoA + H2O (R03026, EC 4.2.1.17). Catalysed by enoyl-CoA hydratase: CL55_00001520.
  Acetoacetyl-CoA <=> Acetyl-CoA. 2 Acetyl-CoA <=> CoA + Acetoacetyl-CoA (R00238, EC 2.3.1.9). Catalysed by acetyl-CoA C-acetyltransferase: CL55_00010330.
  Hexadecanoic acid <=> Palmitoyl-CoA. ATP + Hexadecanoic acid + CoA <=> AMP + Palmitoyl-CoA + Diphosphate (R01280, EC 6.2.1.3). Catalysed by long-chain-fatty-acid---CoA ligase: CL55_00009890, CL55_00009900, CL55_00016800.
  Glutaryl-CoA => Crotonoyl-CoA. Glutaryl-CoA + FAD <=> FADH2 + Crotonoyl-CoA + CO2 (R02487, EC 1.3.8.6). Catalysed by glutaryl-CoA dehydrogenase: CL55_00010810.
  Oxidized rubredoxin => Reduced rubredoxin. 2 Reduced rubredoxin + NAD+ + H+ <=> 2 Oxidized rubredoxin + NADH (R02000, EC 1.18.1.1). Catalysed by rubredoxin---NAD+ reductase: CL55_00012780.

The pathway described above: Fatty acid degradation - Polynucleobacter duraquae
KEGG pathway pdq00071
Class: Metabolism > Lipid metabolism

## Modules complete in this genome
  beta-Oxidation, acyl-CoA synthesis (M00086)
